1-deoxy-D-xylulose 5-phosphate biosynthesis in Alicyclobacillus acidocaldarius subsp. acidocaldarius DSM 446

Class: Metabolic intermediate biosynthesis. Proteins placed by automatic annotation (unreviewed entries).

Sub-pathway: 1-deoxy-D-xylulose 5-phosphate from D-glyceraldehyde 3-phosphate and pyruvate
Step 1 of 1: 1-deoxy-D-xylulose-5-phosphate synthase (EC 2.2.1.7). Genes: dxs (Aaci_2448, C8WSG9)
  D-glyceraldehyde 3-phosphate + pyruvate + H(+) = 1-deoxy-D-xylulose 5-phosphate + CO2 [RHEA:12605]
